# Cytoskeleton organisation > actin and tubulin folding > post-CCT Tubulin folding pathway > TFC tubulin folding cofactors > cofactor (TFC-D)

Organism: Citrus clementina
Source: MapMan bin assignment (PLAZA 5.0)

Genes assigned to this bin (1):
- LOC18048040 (tubulin-folding cofactor D)

Identifier: 20.3.3.1.4
Parent bin: Cytoskeleton organisation > actin and tubulin folding > post-CCT Tubulin folding pathway > TFC tubulin folding cofactors
